Organism: Gordonia sputi NBRC 100414. Proteins placed by automatic annotation (unreviewed entries).

Sub-pathway: 2-hydroxy-3-oxobutyl phosphate from D-ribulose 5-phosphate
Step 1 of 1: 3,4-dihydroxy-2-butanone-4-phosphate synthase (EC 4.1.99.12); GTP cyclohydrolase II (EC 3.5.4.25). Genes: ribBA (GOSPT_022_00650, H5TW63)
  D-ribulose 5-phosphate = (2S)-2-hydroxy-3-oxobutyl phosphate + formate + H(+) [RHEA:18457]
  GTP + 4 H2O = 2,5-diamino-6-hydroxy-4-(5-phosphoribosylamino)-pyrimidine + formate + 2 phosphate + 3 H(+) [RHEA:23704]

Sub-pathway: 5-amino-6-(D-ribitylamino)uracil from GTP
Step 2 of 4: diaminohydroxyphosphoribosylaminopyrimidine deaminase (EC 3.5.4.26); 5-amino-6-(5-phosphoribosylamino)uracil reductase (EC 1.1.1.193). Genes: ribG (GOSPT_022_00620, H5TW60)
  2,5-diamino-6-hydroxy-4-(5-phosphoribosylamino)-pyrimidine + H2O + H(+) = 5-amino-6-(5-phospho-D-ribosylamino)uracil + NH4(+) [RHEA:21868]
  5-amino-6-(5-phospho-D-ribitylamino)uracil + NADP(+) = 5-amino-6-(5-phospho-D-ribosylamino)uracil + NADPH + H(+) [RHEA:17845]

Sub-pathway: riboflavin from 2-hydroxy-3-oxobutyl phosphate and 5-amino-6-(D-ribitylamino)uracil
Step 1 of 2: 6,7-dimethyl-8-ribityllumazine synthase (EC 2.5.1.78). Genes: ribH (GOSPT_022_00660, H5TW64)
  (2S)-2-hydroxy-3-oxobutyl phosphate + 5-amino-6-(D-ribitylamino)uracil = 6,7-dimethyl-8-(1-D-ribityl)lumazine + phosphate + 2 H2O + H(+) [RHEA:26152]

Not placed at a step:
Other members. Genes: GOSPT_085_00180 (H5U2E2)

Pathway: riboflavin biosynthesis (cofactor biosynthesis) in Gordonia sputi NBRC 100414.
